Pathway: Inositol phosphate metabolism - Variovorax xiamenensis
KEGG pathway vaw00562
Organism: Variovorax xiamenensis (Prokaryotes > Bacteria > Betaproteobacteria > Variovorax)
Projected from a reference pathway through KEGG orthologs, so not all of it need apply to this organism.
Only part of this genome's gene assignments is listed here.
Class: Metabolism > Carbohydrate metabolism

[Reactions]
  Glycerone phosphate => D-Glyceraldehyde 3-phosphate. D-Glyceraldehyde 3-phosphate <=> Glycerone phosphate (R01015, EC 5.3.1.1). Catalysed by triosephosphate isomerase (TIM): tpiA (SFB74_12030).
